Malonyl-CoA biosynthesis in Hucho hucho

Class: Lipid metabolism. Proteins placed by automatic annotation (unreviewed entries).

Sub-pathway: malonyl-CoA from acetyl-CoA
Step 1 of 1: biotin carboxylase (EC 6.3.4.14). Genes: ENSHHUG00000038659.1 (A0A4W5PLF9)
  N(6)-biotinyl-L-lysyl-[protein] + hydrogencarbonate + ATP = N(6)-carboxybiotinyl-L-lysyl-[protein] + ADP + phosphate + H(+) [RHEA:13501]

Not placed at a step:
Other members. Genes: ACACA (A0A4W5JYK1), ENSHHUG00000022047.1 (A0A4W5MJY8), ENSHHUG00000042553.1 (A0A4W5QAY1), ENSHHUG00000045608.1 (A0A4W5QTF0)
